Terpenoid biosynthesis in Aspergillus chevalieri

Class: Secondary metabolite biosynthesis. Proteins placed by automatic annotation (unreviewed entries).

Other members. Genes: COQ2 (ACHE_20408S, A0A7R7ZJR2)
